Phenylacetate degradation in Adlercreutzia hattorii

Class: Aromatic compound metabolism. Proteins placed by automatic annotation (unreviewed entries).

Member: phenylacetate--CoA ligase (EC 6.2.1.30). Genes: paaK-2 (ADCFC_11950, A0A6F8SLU8), ADCFC_11880 (A0A6F8SM62)
  2-phenylacetate + ATP + CoA = phenylacetyl-CoA + AMP + diphosphate [RHEA:20956]
